Organism: Salegentibacter salinarum. Proteins placed by automatic annotation (unreviewed entries).

Sub-pathway: UDP from UMP (UMPK route)
Step 1 of 1: UMP kinase (EC 2.7.4.22). Genes: pyrH (APR41_13490, A0A2N0U102)
  UMP + ATP = UDP + ADP [RHEA:24400]

Sub-pathway: CTP from UDP
Step 2 of 2: CTP synthase (glutamine hydrolyzing) (EC 6.3.4.2). Genes: pyrG (APR41_12610, A0A2N0U1J3)
  UTP + L-glutamine + ATP + H2O = CTP + L-glutamate + ADP + phosphate + 2 H(+) [RHEA:26426]
  UTP + NH4(+) + ATP = CTP + ADP + phosphate + 2 H(+) [RHEA:16597]
  L-glutamine + H2O = L-glutamate + NH4(+) [RHEA:15889]

Pathway: CTP biosynthesis via de novo pathway (pyrimidine metabolism) in Salegentibacter salinarum.
